Organism: Denitrobacterium detoxificans. Proteins placed by automatic annotation (unreviewed entries).

Sub-pathway: IMP from hypoxanthine
Step 1 of 1: hypoxanthine phosphoribosyltransferase (EC 2.4.2.8). Genes: SAMN02910314_01738 (A0A1H8TXN4)
  GMP + diphosphate = guanine + 5-phospho-alpha-D-ribose 1-diphosphate [RHEA:25424]
  IMP + diphosphate = hypoxanthine + 5-phospho-alpha-D-ribose 1-diphosphate [RHEA:17973]

Pathway: IMP biosynthesis via salvage pathway (purine metabolism) in Denitrobacterium detoxificans.
